A KEGG organism pathway
Organism: Alteromonas ulvae (Prokaryotes > Bacteria > other Gammaproteobacteria > Alteromonas)
The steps and any description are KEGG's general ones. This genome's genes are matched to them by orthology.
Only part of this genome's gene assignments is listed here.

Reactions:
L-Tyrosine => L-Tyrosyl-tRNA(Tyr). ATP + L-Tyrosine + tRNA(Tyr) <=> AMP + Diphosphate + L-Tyrosyl-tRNA(Tyr) (R02918, EC 6.1.1.1). Catalysed by tyrosyl-tRNA synthetase: tyrS (ACOJR9_15165).
L-Alanine => L-Alanyl-tRNA. ATP + L-Alanine + tRNA(Ala) <=> AMP + Diphosphate + L-Alanyl-tRNA (R03038, EC 6.1.1.7). Catalysed by alanyl-tRNA synthetase: alaS (ACOJR9_05320).
L-Arginine => L-Arginyl-tRNA(Arg). ATP + L-Arginine + tRNA(Arg) <=> AMP + Diphosphate + L-Arginyl-tRNA(Arg) (R03646, EC 6.1.1.19). Catalysed by arginyl-tRNA synthetase: argS (ACOJR9_05590).
L-Asparagine => L-Asparaginyl-tRNA(Asn). ATP + L-Asparagine + tRNA(Asn) <=> AMP + Diphosphate + L-Asparaginyl-tRNA(Asn) (R03648, EC 6.1.1.22). Catalysed by asparaginyl-tRNA synthetase: asnS (ACOJR9_06590).
L-Asparaginyl-tRNA(Asn) => L-Aspartyl-tRNA(Asn). L-Asparaginyl-tRNA(Asn) + L-Glutamate + Orthophosphate + ADP <=> L-Aspartyl-tRNA(Asn) + L-Glutamine + ATP + H2O (R04212, EC 6.3.5.6). Catalysed by aspartyl-tRNA(Asn)/glutamyl-tRNA(Gln) amidotransferase subunit A: ACOJR9_15125.
L-Cysteine => L-Cysteinyl-tRNA(Cys). ATP + L-Cysteine + tRNA(Cys) <=> AMP + Diphosphate + L-Cysteinyl-tRNA(Cys) (R03650, EC 6.1.1.16). Catalysed by cysteinyl-tRNA synthetase: cysS (ACOJR9_12040).
L-Glutamine => Glutaminyl-tRNA. ATP + L-Glutamine + tRNA(Gln) <=> AMP + Diphosphate + Glutaminyl-tRNA (R03652, EC 6.1.1.18). Catalysed by glutaminyl-tRNA synthetase: glnS (ACOJR9_09440).
Glutaminyl-tRNA => L-Glutamyl-tRNA(Gln). Glutaminyl-tRNA + L-Glutamate + Orthophosphate + ADP <=> L-Glutamyl-tRNA(Gln) + L-Glutamine + ATP + H2O (R03905, EC 6.3.5.7). Catalysed by aspartyl-tRNA(Asn)/glutamyl-tRNA(Gln) amidotransferase subunit A: ACOJR9_15125.
Glycine => Glycyl-tRNA(Gly). ATP + Glycine + tRNA(Gly) <=> AMP + Diphosphate + Glycyl-tRNA(Gly) (R03654, EC 6.1.1.14). Catalysed by glycyl-tRNA synthetase alpha chain: glyQ (ACOJR9_00125); glycyl-tRNA synthetase beta chain: glyS (ACOJR9_00120).
L-Histidine => L-Histidyl-tRNA(His). ATP + L-Histidine + tRNA(His) <=> AMP + Diphosphate + L-Histidyl-tRNA(His) (R03655, EC 6.1.1.21). Catalysed by histidyl-tRNA synthetase: hisS (ACOJR9_13140).
L-Isoleucine => L-Isoleucyl-tRNA(Ile). ATP + L-Isoleucine + tRNA(Ile) <=> AMP + Diphosphate + L-Isoleucyl-tRNA(Ile) (R03656, EC 6.1.1.5). Catalysed by isoleucyl-tRNA synthetase: ileS (ACOJR9_12955).
L-Leucine => L-Leucyl-tRNA. ATP + L-Leucine + tRNA(Leu) <=> AMP + Diphosphate + L-Leucyl-tRNA (R03657, EC 6.1.1.4). Catalysed by leucyl-tRNA synthetase: leuS (ACOJR9_10595).
L-Lysine => L-Lysyl-tRNA. ATP + L-Lysine + tRNA(Lys) <=> AMP + Diphosphate + L-Lysyl-tRNA (R03658, EC 6.1.1.6). Catalysed by lysyl-tRNA synthetase, class II: lysS (ACOJR9_05660).
L-Methionine => L-Methionyl-tRNA. ATP + L-Methionine + tRNA(Met) <=> AMP + Diphosphate + L-Methionyl-tRNA (R03659, EC 6.1.1.10). Catalysed by methionyl-tRNA synthetase: metG (ACOJR9_11960).
L-Methionyl-tRNA + 10-Formyltetrahydrofolate <=> Tetrahydrofolate + N-Formylmethionyl-tRNA (R03940, EC 2.1.2.9). Catalysed by methionyl-tRNA formyltransferase: fmt (ACOJR9_00185).
L-Phenylalanine => L-Phenylalanyl-tRNA(Phe). ATP + L-Phenylalanine + tRNA(Phe) <=> AMP + Diphosphate + L-Phenylalanyl-tRNA(Phe) (R03660, EC 6.1.1.20). Catalysed by phenylalanyl-tRNA synthetase alpha chain: pheS (ACOJR9_08035); phenylalanyl-tRNA synthetase beta chain: pheT (ACOJR9_08040).
L-Proline => L-Prolyl-tRNA(Pro). ATP + L-Proline + tRNA(Pro) <=> AMP + Diphosphate + L-Prolyl-tRNA(Pro) (R03661, EC 6.1.1.15). Catalysed by prolyl-tRNA synthetase: ACOJR9_13080.
L-Serine => L-Seryl-tRNA(Ser). ATP + L-Serine + tRNA(Ser) <=> AMP + Diphosphate + L-Seryl-tRNA(Ser) (R03662, EC 6.1.1.11). Catalysed by seryl-tRNA synthetase: serS (ACOJR9_10125).
L-Threonine => L-Threonyl-tRNA(Thr). ATP + L-Threonine + tRNA(Thr) <=> AMP + Diphosphate + L-Threonyl-tRNA(Thr) (R03663, EC 6.1.1.3). Catalysed by threonyl-tRNA synthetase: thrS (ACOJR9_07855).
L-Tryptophan => L-Tryptophanyl-tRNA(Trp). ATP + L-Tryptophan + tRNA(Trp) <=> AMP + Diphosphate + L-Tryptophanyl-tRNA(Trp) (R03664, EC 6.1.1.2). Catalysed by tryptophanyl-tRNA synthetase: trpS (ACOJR9_02025).
L-Valine => L-Valyl-tRNA(Val). ATP + L-Valine + tRNA(Val) <=> AMP + Diphosphate + L-Valyl-tRNA(Val) (R03665, EC 6.1.1.9). Catalysed by valyl-tRNA synthetase: ACOJR9_15360.
L-Aspartate => L-Aspartyl-tRNA(Asp). tRNA(Asp) + L-Aspartate + ATP <=> L-Aspartyl-tRNA(Asp) + Diphosphate + AMP (R05577, EC 6.1.1.12). Catalysed by aspartyl-tRNA synthetase: aspS (ACOJR9_06195).
L-Glutamate => L-Glutamyl-tRNA(Glu). tRNA(Glu) + L-Glutamate + ATP <=> L-Glutamyl-tRNA(Glu) + Diphosphate + AMP (R05578, EC 6.1.1.17). Catalysed by glutamyl-tRNA synthetase: gltX (ACOJR9_06810).
L-Serine => L-Seryl-tRNA(Sec). ATP + L-Serine + tRNA(Sec) <=> AMP + Diphosphate + L-Seryl-tRNA(Sec) (R08218, EC 6.1.1.11). Catalysed by seryl-tRNA synthetase: serS.

Other genes on the map:
ACOJR9_17360: tRNA-Trp [K14235]

The pathway described above: Aminoacyl-tRNA biosynthesis - Alteromonas ulvae
KEGG pathway auv00970
Class: Genetic Information Processing > Translation
